Organism: Thermococcus gorgonarius. Proteins placed by automatic annotation (unreviewed entries).

Sub-pathway: XMP from IMP
Step 1 of 1: IMP dehydrogenase (EC 1.1.1.205). Genes: guaB (A3K92_06745, A0A2Z2M7D9)
  IMP + NAD(+) + H2O = XMP + NADH + H(+) [RHEA:11708]

Pathway: XMP biosynthesis via de novo pathway (purine metabolism) in Thermococcus gorgonarius.
